Aromatic Compound degradation in Arthrobacter cupressi CGMCC 1 10783
Subsystem of EMBL GEMs Arthrobacter cupressi CGMCC 1 10783, a genome-scale metabolic model of Arthrobacter cupressi CGMCC 1 10783. It holds 6 reactions and 3 genes.
The model file names no subsystems; reactions are grouped by the subsystem or pathway that their identifiers have in BiGG, VMH, KEGG or MetaCyc, so a group may be only a fragment of its pathway.

reaction | equation | compartment | EC | gene rule | PMID
BSCT: Benzoylsuccinyl-CoA thiolase | CoA + 4 H+ + O-Succinylbenzoyl-CoA <-> Succinyl-CoA + Benzoyl-CoA | cytosol | - | - | -
SUCBZT2: Succinyl:4-hydroxybenzoate CoA transferase | 4-Hydroxybenzoate + Succinyl-CoA <-> Succinate + 4 hydroxybenoyl CoA | cytosol | - | - | -
BZDH: Benzaldehyde dehydrogenase | H2O + NAD+ + Benzaldehyde -> 2 H+ + NADH + Benzoate | cytosol | 1.2.1.29 | WP_074591530.1 | -
BCOALIG: Benzoate CoA ligase | ATP + CoA + 4 H+ + Benzoate -> AMP + Diphosphate + Benzoyl-CoA | cytosol | 6.2.1.25 | WP_074587492.1 | -
VNDH_2: VNDH 2 | H2O + NAD+ + 4-Hydroxybenzaldehyde -> 4-Hydroxybenzoate + 2 H+ + NADH | cytosol | 1.2.1.64 | WP_074588628.1 or WP_074591530.1 | -
BCOALIG2: 4-hydroxybenzoate--coenzyme A ligase | 4-Hydroxybenzoate + ATP + CoA -> AMP + Diphosphate + 4 hydroxybenoyl CoA | cytosol | 6.2.1.27 | WP_074587492.1 | -